Flagellar assembly - Sphingomonas paludis CJ99
KEGG pathway spaf02040
Organism: Sphingomonas paludis CJ99 (Prokaryotes > Bacteria > Alphaproteobacteria > Sphingomonadales)
The steps and any description are KEGG's general ones. This genome's genes are matched to them by orthology.
Only part of this genome's gene assignments is listed here.
Class: Cellular Processes > Cell motility

Genes
  rpoN (ACPVPU_12695): RNA polymerase sigma-54 factor [K03092]
